Organism: Haemonchus contortus. Proteins placed by automatic annotation (unreviewed entries).

Sub-pathway: dimethylallyl diphosphate from isopentenyl diphosphate
Step 1 of 1: isopentenyl-diphosphate Delta-isomerase (EC 5.3.3.2). Genes: A0A7I4YCQ4
  isopentenyl diphosphate = dimethylallyl diphosphate [RHEA:23284]

Pathway: dimethylallyl diphosphate biosynthesis (isoprenoid biosynthesis) in Haemonchus contortus.
